# Amino acid metabolism > biosynthesis > glutamate family > histidine > histidinol-phosphate phosphatase

Organism: Eucalyptus grandis
Source: MapMan bin assignment (PLAZA 5.0)

Genes assigned to this bin (1):
- LOC104453354 (bifunctional phosphatase IMPL2, chloroplastic)

Identifier: 4.1.1.2.8
Parent bin: Amino acid metabolism > biosynthesis > glutamate family > histidine
